Gentiodelphin biosynthesis

Organism: Avena sativa
Source: Plant Reactome R-ASA-1119550; GO: anthocyanin-containing compound biosynthetic process (GO:0009718)

Inferred computationally, by protein orthology, from the curated rice pathway; names of forms and residue numbers follow that pathway's proteins.

Parent pathway: Secondary metabolism

Steps (the source gives no order):

Reaction 1: delphinidin 3,5,3'-triglucoside+caffeoyl-CoA->delphinidin 3-O-glucosyl-5-O-caffeoylglucoside-3'-O-glucoside+coenzyme A
Inputs: delphinidin 3,5,3'-triglucoside + caffeoyl-CoA
Outputs: delphinidin 3-O-glucosyl-5-O-caffeoylglucoside-3'-O-glucoside + CoA-SH
Location: cytosol
Catalysed by: Homologues of transferase family protein (LOC_OS04G54570.1), acyltransferase activity, transferring groups other than amino-acyl groups (EC 2.3.1)
Where:
  delphinidin 3,5,3'-triglucoside = delphinidin 3,3',5-tri-O-glucoside
  CoA-SH = coenzyme A(4-)
  Homologues of transferase family protein (LOC_OS04G54570.1) = any of AVESA.00001b.r3.4Dg0002971, AVESA.00001b.r3.4Ag0003419, AVESA.00001b.r3.4Dg0003548, AVESA.00001b.r3.4Dg0002970, AVESA.00001b.r3.4Ag0003421

Reaction 2: delphinidin-3,5-diglucoside+caffeoyl-CoA->delphinidin 3-O-glucosyl-5-O-caffeoylglucoside+coenzyme A
Inputs: delphinidin-3,5-diglucoside + caffeoyl-CoA
Outputs: delphinidin 3-O-glucosyl-5-O-caffeoylglucoside + CoA-SH
Location: cytosol
Catalysed by: Homologues of transferase family protein (LOC_OS04G54570.1), anthocyanin 5-(6'''-hydroxycinnamoyltransferase) activity (EC 2.3.1.153)

Members (5): AVESA.00001b.r3.4Ag0003419, AVESA.00001b.r3.4Ag0003421, AVESA.00001b.r3.4Dg0002970, AVESA.00001b.r3.4Dg0002971, AVESA.00001b.r3.4Dg0003548